Organism: Rhamnella rubrinervis. Proteins placed by automatic annotation (unreviewed entries).

Sub-pathway: CDP-diacylglycerol from sn-glycerol 3-phosphate
Step 1 of 3: glycerol-3-phosphate 1-O-acyltransferase (EC 2.3.1.15). Genes: FNV43_RR10036 (A0A8K0HCG4)
  sn-glycerol 3-phosphate + an acyl-CoA = a 1-acyl-sn-glycero-3-phosphate + CoA [RHEA:15325]
Step 2 of 3: 1-acylglycerol-3-phosphate O-acyltransferase (EC 2.3.1.51). Genes: FNV43_RR22713 (A0A8K0E2G7), FNV43_RR02979 (A0A8K0HHI2), FNV43_RR16496 (A0A8K0MD14), FNV43_RR11452 (A0A8K0MHV8)
  a 1-acyl-sn-glycero-3-phosphate + an acyl-CoA = a 1,2-diacyl-sn-glycero-3-phosphate + CoA [RHEA:19709]
Step 3 of 3: phosphatidate cytidylyltransferase (EC 2.7.7.41). Genes: FNV43_RR18303 (A0A8K0E609), FNV43_RR07899 (A0A8K0HGR6), FNV43_RR03826 (A0A8K0HJ41), FNV43_RR04473 (A0A8K0MQ99)
  a 1,2-diacyl-sn-glycero-3-phosphate + CTP + H(+) = a CDP-1,2-diacyl-sn-glycerol + diphosphate [RHEA:16229]

Not placed at a step:
Other members. Genes: FNV43_RR06147 (A0A8K0MLH8)

Pathway: CDP-diacylglycerol biosynthesis (phospholipid metabolism) in Rhamnella rubrinervis.
